Organism: Homo sapiens

Predicted complexes listed under this subunit:
- HARS2, [this subunit] [hu.MAP]
- GTPBP6, [this subunit] [hu.MAP]
- [this subunit], USP15 [hu.MAP3]
- GTPBP6, ELAC2, [this subunit] [hu.MAP]
- MAT2A, MAT1A, [this subunit] [hu.MAP3]
- UBR4, [this subunit], ABHD10, KCMF1 [hu.MAP3]
- MAT2A, MAT1A, [this subunit], MAT2B [hu.MAP3]
- SPANXN3, FBXO17, [this subunit], FBXW2 [hu.MAP2]
- PGC, MAT2A, MAT1A, [this subunit], MAT2B [hu.MAP3]
- CST9, [this subunit], ARHGEF3, KCMF1, KLK4 [hu.MAP3]
- UBR4, [this subunit], ABHD10, KCMF1, NIPSNAP3A [hu.MAP2]

Subunit: SARS2